One subsystem of Nostoc_muscorum_FACHB-395_SEED_model (elenagasl/regolith-fertilization-models), a genome-scale metabolic model of Desmonostoc muscorum: 4 reactions and 9 genes.
The model file names no subsystems; reactions are grouped by the subsystem or pathway that their identifiers have in BiGG, VMH, KEGG or MetaCyc, so a group may be only a fragment of its pathway.

- H+ + H2CO3 + Cyanate <-> CO2 + Carbamate in the cytosol_0. Cyanate C-N-lyase (EC 4.2.1.104), encoded by fig|2692907.3.peg.2342 or fig|2692907.3.peg.4379.
- 2 H+ + Carbamate <-> CO2 + NH3 in the cytosol_0. carbamate hydro-lyase (EC 3.5.1.110, 4.2.1.104), encoded by fig|2692907.3.peg.2342 or fig|2692907.3.peg.4379.
- 2 H2O + NH3 + 6 Oxidizedferredoxin <-> 8 H+ + Nitrite + 6 Reducedferredoxin in the cytosol_0. Ammonia:ferredoxin oxidoreductase (EC 1.7.7.1), encoded by fig|2692907.3.peg.1150.
- 16 H2O + 16 ATP + N2 + 8 Reducedferredoxin <-> 16 ADP + 16 Phosphate + 2 NH3 + 6 H+ + 8 Oxidizedferredoxin + H2 in the cytosol_0. reduced ferredoxin:dinitrogen oxidoreductase (ATP-hydrolysing) (EC 1.18.6.1), encoded by (fig|2692907.3.peg.3372 or fig|2692907.3.peg.3335) or fig|2692907.3.peg.3334 or (fig|2692907.3.peg.3373 or fig|2692907.3.peg.1746 or fig|2692907.3.peg.3751).

Genes: fig|2692907.3.peg.2342, fig|2692907.3.peg.4379, fig|2692907.3.peg.1150, fig|2692907.3.peg.3372, fig|2692907.3.peg.3335, fig|2692907.3.peg.3334, fig|2692907.3.peg.3373, fig|2692907.3.peg.1746, fig|2692907.3.peg.3751

Subsystem: Nitrogen metabolism